Phospholipid metabolism in Populus trichocarpa

Class: Lipid metabolism. Proteins placed by automatic annotation (unreviewed entries).

Other members. Genes: POPTR_002G151800 (B9GPT4), POPTR_014G074300 (B9IC45)
